S-adenosyl-L-methionine biosynthesis in Amygdalobacter nucleatus

Class: Amino-acid biosynthesis. Proteins placed by automatic annotation (unreviewed entries).

Sub-pathway: S-adenosyl-L-methionine from L-methionine
Step 1 of 1: methionine adenosyltransferase (EC 2.5.1.6). Genes: metK (HMPREF1872_00972, A0A133YAC4)
  L-methionine + ATP + H2O = S-adenosyl-L-methionine + phosphate + diphosphate [RHEA:21080]
